Organism: Physcomitrium patens
Source: MapMan bin assignment (MapMan 3, cosmoss V1.6)

Genes assigned to this bin (415):
Pp1s22_70V6.1, Pp1s77_25V6.1, Pp1s3_624V6.1, Pp1s135_55V6.1, Pp1s372_38V6.3, Pp1s11_179V6.1, Pp1s372_38V6.2, Pp1s40_208V6.1, Pp1s364_50V6.1, Pp1s28_383V6.1, Pp1s6_275V6.1, Pp1s234_17V6.1, Pp1s24_181V6.1, Pp1s17_221V6.1, Pp1s164_30V6.1, Pp1s49_22V6.1, Pp1s38_275V6.1, Pp1s241_59V6.2, Pp1s43_22V6.1, Pp1s38_63V6.1, Pp1s93_136V6.1, Pp1s47_79V6.1, Pp1s156_111V6.1, Pp1s212_105V6.1, Pp1s168_51V6.1,
Pp1s4_93V6.3, Pp1s51_193V6.1, Pp1s14_442V6.1, Pp1s266_15V6.1, Pp1s337_21V6.1, Pp1s518_6V6.1, Pp1s133_65V6.1, Pp1s28_10V6.2, Pp1s7_387V6.1, Pp1s225_109V6.1, Pp1s66_191V6.2, Pp1s228_73V6.1, Pp1s9_63V6.1, Pp1s61_117V6.1, Pp1s2_559V6.1, Pp1s52_58V6.1, Pp1s8_103V6.1, Pp1s28_383V6.2, Pp1s222_25V6.1, Pp1s100_192V6.1, Pp1s98_26V6.3, Pp1s34_146V6.1, Pp1s70_186V6.1, Pp1s89_209V6.1, Pp1s279_86V6.1,
Pp1s25_205V6.1, Pp1s22_344V6.2, Pp1s270_81V6.1, Pp1s160_43V6.1, Pp1s243_40V6.1, Pp1s157_93V6.1, Pp1s252_101V6.1, Pp1s217_71V6.1, Pp1s7_369V6.1, Pp1s163_37V6.1, Pp1s101_210V6.1, Pp1s196_117V6.1, Pp1s2_276V6.1, Pp1s219_3V6.6, Pp1s85_160V6.2, Pp1s99_113V6.1, Pp1s74_258V6.1, Pp1s36_325V6.1, Pp1s89_249V6.1, Pp1s3_191V6.2, Pp1s104_156V6.1, Pp1s171_32V6.1, Pp1s114_119V6.1, Pp1s133_21V6.1, Pp1s375_22V6.1,
Pp1s249_49V6.4, Pp1s20_92V6.1, Pp1s79_31V6.1, Pp1s6_158V6.2, Pp1s215_52V6.1, Pp1s257_71V6.1, Pp1s16_308V6.1, Pp1s256_42V6.1, Pp1s122_9V6.1, Pp1s9_63V6.2, Pp1s117_6V6.1, Pp1s16_338V6.1, Pp1s209_115V6.1, Pp1s358_23V6.1, Pp1s120_78V6.2, Pp1s372_48V6.1, Pp1s252_90V6.1, Pp1s74_34V6.1, Pp1s242_11V6.1, Pp1s135_53V6.1, Pp1s26_172V6.1, Pp1s83_99V6.1, Pp1s139_46V6.1, Pp1s209_115V6.2, Pp1s153_98V6.1,
Pp1s26_103V6.1, Pp1s441_22V6.1, Pp1s44_159V6.1, Pp1s131_123V6.1, Pp1s60_316V6.1, Pp1s249_67V6.1, Pp1s100_30V6.1, Pp1s198_154V6.1, Pp1s32_20V6.1, Pp1s409_51V6.1, Pp1s22_70V6.2, Pp1s14_202V6.1, Pp1s2_667V6.2, Pp1s72_7V6.1, Pp1s283_79V6.1, Pp1s169_24V6.1, Pp1s148_74V6.1, Pp1s315_14V6.1, Pp1s239_28V6.2, Pp1s36_179V6.1, Pp1s11_340V6.1, Pp1s22_228V6.1, Pp1s22_344V6.1, Pp1s222_14V6.1, Pp1s62_87V6.1,
Pp1s39_313V6.1, Pp1s209_68V6.2, Pp1s198_157V6.2, Pp1s11_105V6.1, Pp1s158_7V6.1, Pp1s150_58V6.4, Pp1s47_261V6.1, Pp1s381_21V6.1, Pp1s199_21V6.1, Pp1s204_69V6.1, Pp1s114_118V6.1, Pp1s198_154V6.3, Pp1s28_10V6.1, Pp1s60_159V6.1, Pp1s98_189V6.1, Pp1s219_3V6.1, Pp1s218_7V6.2, Pp1s150_58V6.2, Pp1s45_257V6.1, Pp1s21_208V6.1, Pp1s110_136V6.1, Pp1s150_58V6.3, Pp1s85_160V6.1, Pp1s8_3V6.1, Pp1s59_25V6.1,
Pp1s200_26V6.1, Pp1s378_30V6.1, Pp1s2_218V6.1, Pp1s381_18V6.1, Pp1s9_154V6.1, Pp1s209_118V6.1, Pp1s139_70V6.1, Pp1s142_14V6.1, Pp1s5_297V6.1, Pp1s120_78V6.1, Pp1s219_3V6.3, Pp1s9_241V6.1, Pp1s6_292V6.1, Pp1s10_383V6.1, Pp1s34_181V6.1, Pp1s433_22V6.1, Pp1s87_179V6.1, Pp1s133_103V6.1, Pp1s9_137V6.1, Pp1s262_54V6.1, Pp1s299_6V6.1, Pp1s271_37V6.1, Pp1s199_47V6.1, Pp1s187_22V6.1, Pp1s335_61V6.1,
Pp1s17_368V6.1, Pp1s35_157V6.1, Pp1s341_23V6.2, Pp1s15_488V6.2, Pp1s50_200V6.1, Pp1s249_36V6.1, Pp1s11533_1V6.1, Pp1s59_304V6.1, Pp1s84_298V6.1, Pp1s61_299V6.1, Pp1s209_114V6.1, Pp1s315_45V6.1, Pp1s17_54V6.2, Pp1s8_3V6.3, Pp1s234_59V6.1, Pp1s2_476V6.1, Pp1s381_18V6.2, Pp1s228_18V6.1, Pp1s14_47V6.1, Pp1s158_177V6.1, Pp1s392_39V6.1, Pp1s293_5V6.1, Pp1s74_159V6.1, Pp1s20_370V6.1, Pp1s101_161V6.1,
Pp1s323_85V6.1, Pp1s243_59V6.1, Pp1s220_74V6.1, Pp1s335_13V6.1, Pp1s4_8V6.1, Pp1s209_114V6.2, Pp1s37_41V6.2, Pp1s13_177V6.1, Pp1s14_440V6.1, Pp1s213_118V6.1, Pp1s14_211V6.1, Pp1s77_25V6.2, Pp1s137_113V6.1, Pp1s249_36V6.2, Pp1s66_49V6.1, Pp1s256_13V6.1, Pp1s343_28V6.1, Pp1s1_594V6.1, Pp1s179_1V6.1, Pp1s6_158V6.1, Pp1s7_413V6.1, Pp1s314_45V6.1, Pp1s9_216V6.1, Pp1s337_21V6.2, Pp1s156_111V6.2,
Pp1s318_8V6.1, Pp1s131_7V6.1, Pp1s66_170V6.1, Pp1s80_62V6.1, Pp1s13_27V6.1, Pp1s235_150V6.1, Pp1s8_3V6.2, Pp1s2_320V6.1, Pp1s14_255V6.1, Pp1s372_38V6.4, Pp1s16_308V6.2, Pp1s143_115V6.1, Pp1s210_96V6.1, Pp1s133_26V6.1, Pp1s337_26V6.1, Pp1s38_240V6.2, Pp1s19_308V6.1, Pp1s198_157V6.3, Pp1s15_488V6.1, Pp1s101_148V6.1, Pp1s34_101V6.1, Pp1s53_229V6.2, Pp1s98_26V6.2, Pp1s223_20V6.1, Pp1s85_186V6.1,
Pp1s3_191V6.3, Pp1s136_188V6.1, Pp1s215_51V6.1, Pp1s106_35V6.1, Pp1s145_21V6.1, Pp1s156_60V6.1, Pp1s74_30V6.1, Pp1s102_141V6.1, Pp1s80_119V6.1, Pp1s17_54V6.1, Pp1s360_34V6.1, Pp1s80_119V6.2, Pp1s80_21V6.1, Pp1s31_241V6.1, Pp1s138_179V6.1, Pp1s159_21V6.1, Pp1s25_244V6.1, Pp1s9_314V6.1, Pp1s4_93V6.2, Pp1s104_215V6.1, Pp1s84_298V6.2, Pp1s49_127V6.1, Pp1s335_29V6.1, Pp1s249_49V6.2, Pp1s237_18V6.1,
Pp1s239_28V6.1, Pp1s107_192V6.1, Pp1s57_223V6.1, Pp1s60_201V6.1, Pp1s57_223V6.2, Pp1s83_25V6.1, Pp1s4_93V6.1, Pp1s219_3V6.4, Pp1s403_54V6.1, Pp1s93_72V6.1, Pp1s35_125V6.1, Pp1s328_44V6.1, Pp1s184_48V6.1, Pp1s180_30V6.1, Pp1s37_41V6.1, Pp1s1_754V6.1, Pp1s55_144V6.1, Pp1s110_33V6.1, Pp1s342_32V6.1, Pp1s131_18V6.1, Pp1s55_144V6.3, Pp1s55_144V6.2, Pp1s83_240V6.1, Pp1s31_130V6.1, Pp1s2_667V6.1,
Pp1s392_41V6.1, Pp1s48_53V6.1, Pp1s58_144V6.1, Pp1s51_233V6.1, Pp1s38_240V6.1, Pp1s153_95V6.1, Pp1s27_201V6.1, Pp1s353_36V6.1, Pp1s77_25V6.3, Pp1s411_30V6.1, Pp1s65_225V6.1, Pp1s3_191V6.1, Pp1s6_143V6.1, Pp1s60_296V6.1, Pp1s249_49V6.3, Pp1s83_46V6.1, Pp1s84_53V6.1, Pp1s141_25V6.1, Pp1s34_188V6.1, Pp1s209_68V6.1, Pp1s42_71V6.1, Pp1s273_52V6.1, Pp1s22_256V6.1, Pp1s116_5V6.1, Pp1s44_131V6.1,
Pp1s72_20V6.1, Pp1s11_244V6.1, Pp1s93_158V6.1, Pp1s62_197V6.1, Pp1s32_130V6.1, Pp1s79_20V6.1, Pp1s11_103V6.1, Pp1s24_190V6.1, Pp1s152_91V6.1, Pp1s84_205V6.1, Pp1s3_604V6.1, Pp1s269_48V6.1, Pp1s243_40V6.2, Pp1s152_93V6.2, Pp1s281_64V6.1, Pp1s98_26V6.1, Pp1s105_205V6.1, Pp1s441_22V6.2, Pp1s198_154V6.4, Pp1s325_8V6.1, Pp1s7_82V6.1, Pp1s66_191V6.1, Pp1s218_7V6.1, Pp1s70_186V6.2, Pp1s2_479V6.1,
Pp1s302_69V6.1, Pp1s32_124V6.1, Pp1s242_68V6.1, Pp1s36_275V6.1, Pp1s153_98V6.2, Pp1s249_49V6.1, Pp1s114_119V6.2, Pp1s52_104V6.1, Pp1s380_18V6.1, Pp1s219_3V6.5, Pp1s31_77V6.1, Pp1s92_105V6.1, Pp1s307_71V6.1, Pp1s22_139V6.1, Pp1s20_370V6.2, Pp1s280_66V6.1, Pp1s198_154V6.2, Pp1s22_396V6.1, Pp1s259_63V6.1, Pp1s116_7V6.1, Pp1s276_79V6.1, Pp1s152_93V6.1, Pp1s131_128V6.1, Pp1s255_53V6.1, Pp1s70_210V6.1,
Pp1s85_169V6.1, Pp1s66_218V6.1, Pp1s13_202V6.1, Pp1s41_285V6.1, Pp1s197_4V6.1, Pp1s238_75V6.1, Pp1s90_66V6.1, Pp1s124_25V6.1, Pp1s28_209V6.1, Pp1s85_170V6.1, Pp1s65_79V6.1, Pp1s49_111V6.1, Pp1s249_44V6.1, Pp1s225_33V6.1, Pp1s341_23V6.1, Pp1s241_59V6.1, Pp1s37_276V6.1, Pp1s100_200V6.1, Pp1s325_8V6.2, Pp1s325_36V6.1, Pp1s27_207V6.1, Pp1s19_308V6.2, Pp1s372_38V6.1, Pp1s432_19V6.1, Pp1s277_69V6.1,
Pp1s17_342V6.1, Pp1s264_72V6.1, Pp1s68_75V6.1, Pp1s174_120V6.1, Pp1s341_25V6.1, Pp1s215_51V6.2, Pp1s22_178V6.1, Pp1s37_41V6.3, Pp1s90_174V6.1, Pp1s41_148V6.1, Pp1s198_157V6.1, Pp1s54_20V6.1, Pp1s219_3V6.2, Pp1s146_76V6.1, Pp1s70_159V6.1

MapMan bin: cell > organisation
Identifier: 31.1
Parent bin: cell
